E_coli_KTE31_388739.3_draft (MGXlab/DNNGIOR): Streptomycin biosynthesis
Organism: Roseobacter sp. SK209-2-6
6 reactions and 7 genes.
The model file names no subsystems; reactions are grouped by the subsystem or pathway that their identifiers have in BiGG, VMH, KEGG or MetaCyc, so a group may be only a fragment of its pathway.

- Glucose-1-phosphate + TTP -> PPi + dTDPglucose in the cytosol. dTTP:alpha-D-glucose-1-phosphate thymidylyltransferase (EC 2.7.7.24), encoded by fig|388739.3.peg.4189.
- dTDPglucose -> H2O + dTDP-4-oxo-6-deoxy-D-glucose in the cytosol. dTDPglucose 4,6-hydro-lyase (EC 4.2.1.46), encoded by fig|388739.3.peg.4186.
- dTDP-4-oxo-6-deoxy-D-glucose <-> dTDP-4-oxo-L-rhamnose in the cytosol. dTDP-4-dehydro-6-deoxy-D-glucose 3,5-epimerase (EC 5.1.3.13), encoded by fig|388739.3.peg.4416 or fig|388739.3.peg.4185.
- dTDP-rhamnose + NADP <-> NADPH + H+ + dTDP-4-oxo-L-rhamnose in the cytosol. dTDP-6-deoxy-L-mannose:NADP+ 4-oxidoreductase (EC 1.1.1.133), encoded by fig|388739.3.peg.4188.
- Inositol 3-phosphate + H2O -> Phosphate + L-Inositol in the cytosol. 1D-myo-Inositol 3-phosphate phosphohydrolase (EC 3.1.3.25), encoded by fig|388739.3.peg.2262.
- D-Glucose + ATP -> D-glucose-6-phosphate + ADP + H+ in the cytosol. ATP:D-glucose 6-phosphotransferase (EC 2.7.1.1, 2.7.1.2), encoded by fig|388739.3.peg.3139.